Reactions with no subsystem in Lactobacillus gastricus PS3
Subsystem of AGORA2 Lactobacillus gastricus PS3, a genome-scale metabolic model of Lactobacillus gastricus PS3, version 2.01. It holds 1 reaction.

1. biomass151
   0.0079397 10-Formyltetrahydrofolate + 0.0079397 2-Demethylmenaquinone 8 + 0.0079397 5-Methyltetrahydrofolate + 0.0079397 acyl carrier protein + 0.0018061 Peptidoglycan polymer (n subunits) + 0.0079397 Adenosylcobalamin + 0.0018061 Anteisoheptadecanoyllipoteichoic acid (n=24), linked, unsubstituted + 0.0018061 Anteisoheptadecanoyllipoteichoic acid (n=24), linked, N-acetyl-D-glucosamine + 0.0018061 Anteisoheptadecanoyllipoteichoic acid (n=24), linked, D-alanine substituted + 0.0018061 Anteisoheptadecanoyllipoteichoic acid (n=24), linked, glucose substituted + 0.26756 L-alanine + 0.0079397 S-Adenosyl-L-methionine + 0.1934 L-arginine + 0.14833 L-asparagine + 0.14833 L-aspartate + 41.2914 ATP + 0.0079397 calcium(2+) + 0.0079397 Chloride + 0.0085871 cardiolipin (tetraoctadecanoyl, n-C18:0) + 0.0085871 cardiolipin (14-methyl-hexadecanoyl, anteiso-C17) + 0.0085871 cardiolipin (15-methyl-hexadecanoyl, iso-C17) + 0.0079397 Coenzyme A + 0.0079397 Co2+ + 0.026124 CTP + 0.0079397 Cu2+ + 0.056954 L-cysteine + 0.01565 dATP + 0.011226 dCTP + 0.011226 dGTP + DNA replication + 0.01565 dTTP + 0.0079397 Flavin adenine dinucleotide oxidized + 0.0079397 Fe2+ + 0.0079397 Fe3+ + 0.26101 L-glutamine + 0.26101 L-glutamate + 0.40933 Glycine + 0.0018061 glycerol teichoic acid (n=45), linked, unsubstituted + 0.0018061 glycerol teichoic acid (n=45), linked, D-ala substituted + 0.0018061 glycerol teichoic acid (n=45), linked, glucose substituted + 0.0079397 Reduced glutathione + 0.042403 GTP + 41.257 proton + 0.081948 L-histidine + 0.0018061 Isoheptadecanoyllipoteichoic acid (n=24), linked, unsubstituted + 0.0018061 Isoheptadecanoyllipoteichoic acid (n=24), linked, N-acetyl-D-glucosamine + 0.0018061 Isoheptadecanoyllipoteichoic acid (n=24), linked, D-alanine substituted + 0.0018061 Isoheptadecanoyllipoteichoic acid (n=24), linked, glucose substituted + 0.27043 L-isoleucine + 0.0079397 potassium + 0.34746 L-leucine + 0.3237 L-lysine + 0.1135 L-methionine + 0.0079397 magnesium + 0.0079397 Mn2+ + 0.0079397 Menaquinone 8 + 0.0079397 Nicotinamide adenine dinucleotide + 0.0079397 Nicotinamide adenine dinucleotide phosphate + 0.0085871 phosphatidylethanolamine (dioctadecanoyl, n-C18:0) + 0.0085871 Phosphatidylethanolamine (14-methyl-hexadecanoyl, anteiso-C17) + 0.0085871 Phosphatidylethanolamine (15-methyl-hexadecanoyl, iso-C17) + 0.0085871 Phosphatidylglycerol (dioctadecanoyl, n-C18:0) + 0.0085871 Phosphatidylglycerol (14-methyl-hexadecanoyl, anteiso-C17) + 0.0085871 Phosphatidylglycerol (15-methyl-hexadecanoyl, iso-C17) + 0.17619 L-phenylalanine + 0.0079397 Protoheme + 0.16103 L-proline + Protein biosynthesis + 0.0079397 Putrescine + 0.0079397 Pyridoxal 5-phosphate + 0.0079397 Ubiquinone-8 + 0.0079397 Riboflavin + RNA transcription + 0.21675 L-serine + 0.0079397 Siroheme + 0.0079397 sulfate + 0.0079397 Spermidine + 0.0018061 Stearoyllipoteichoic acid (n=24), linked, unsubstituted + 0.0018061 Stearoyllipoteichoic acid (n=24), linked, N-acetyl-D-glucosamine + 0.0018061 Stearoyllipoteichoic acid (n=24), linked, D-alanine substituted + 0.0018061 Stearoyllipoteichoic acid (n=24), linked, glucose substituted + 0.0018061 minor teichoic acid (acetylgalactosamine glucose phosphate, n=30) + 0.0079397 5,6,7,8-Tetrahydrofolate + 0.0079397 Thiamine diphosphate + 0.18684 L-threonine + 0.054496 L-tryptophan + 0.11104 L-tyrosine + 0.0018061 Undecaprenyl diphosphate + 0.028225 UTP + 0.30772 L-valine + 0.0079397 Zinc → 0.0072242 Peptidoglycan polymer (n-1 subunits) + 41.257 ADP + 0.0079397 apoprotein + Produced biomass + 0.0079397 Cobinamide + 0.0079397 5,6-Dimethylbenzimidazole + 45.354 Water + 41.2491 hydrogenphosphate + 0.1849 Diphosphate  (cytoplasm)